MapMan bin: Cell cycle organisation > cytokinesis > phragmoplast disassembly > Katanin ATP-dependent microtubule severing complex > regulatory component
Species: Elaeis guineensis
Database: MapMan bin assignment (PLAZA 5.0)
Identifier: 13.4.4.2.2
Parent bin: Cell cycle organisation > cytokinesis > phragmoplast disassembly > Katanin ATP-dependent microtubule severing complex

Genes assigned to this bin (1):
- p5.00_sc00088_p0045
